Organism: Eucalyptus grandis
Source: MapMan bin assignment (MapMan 3, Phytozome 201)

Genes assigned to this bin (1):
- pyruvate

MapMan bin: glycolysis
Identifier: 4.1006
Parent bin: glycolysis
